# Protein degradation > peptidase families > metallopeptidase activities > M16 families > Nardilysin-like peptidase

Organism: Galdieria sulphuraria
Source: MapMan bin assignment (Mercator4 X4, Ensembl Plants 39)

Genes assigned to this bin (1):
- Gasu_10170 (insulysin)

Identifier: 19.5.5.4.2
Parent bin: Protein degradation > peptidase families > metallopeptidase activities > M16 families
